Propanoate metabolism in unclassified Bacteroides (metagenomic species pangenome msp_1284)
Subsystem of Gut microbiome atlas model msp_1284, a genome-scale metabolic model of unclassified Bacteroides (metagenomic species pangenome msp_1284). It holds 8 reactions.
The model file names no subsystems; reactions are grouped by the subsystem or pathway that their identifiers have in BiGG, VMH, KEGG or MetaCyc, so a group may be only a fragment of its pathway.

1. Propinol adenylate:CoA ligase (AMP-forming), EC 6.2.1.1, 6.2.1.17
   CoA + Propionyladenylate → AMP + Propionyl-CoA  (cytosol)

2. acetyl-CoA:phosphate acetyltransferase, EC 2.3.1.8
   Phosphate + H+ + Propionyl-CoA ⇌ CoA + Propionyl phosphate  (cytosol)

3. ATP:acetate phosphotransferase, EC 2.7.2.1, 2.7.2.15
   ADP + Propionyl phosphate → ATP + H+ + Propionate  (cytosol)

4. 2-oxobutanoate:ferredoxin 2-oxidoreductase (CoA-propanoylating), EC 1.2.7.1, 1.2.7.2
   CoA + 2-Oxobutyrate + 2 Oxidizedferredoxin ⇌ CO2 + 2 H+ + Propionyl-CoA + 2 Reducedferredoxin  (cytosol)

5. Glycerone-phosphate phospho-lyase, EC 4.2.3.3
   Glycerone-phosphate → Phosphate + H+ + 2-Oxopropanal  (cytosol)

6. Propanoate:CoA ligase (AMP-forming), EC 6.2.1.1, 6.2.1.17
   PPi + Propionyladenylate → ATP + H+ + Propionate  (cytosol)

7. Acetoacetyl-CoA:acetate CoA-transferase, EC 2.8.3.8
   Acetate + Acetoacetyl-CoA ⇌ Acetyl-CoA + Acetoacetate  (cytosol)

8. Propane-1,2-diol:NAD+ oxidoreductase, EC 1.1.1.77
   NADH + H+ + L-Lactaldehyde → NAD + 1,2-Propanediol  (cytosol)